Arginine and proline metabolism in Klebsiella oxytoca CAV1099
Subsystem of AGORA2 Klebsiella oxytoca CAV1099, a genome-scale metabolic model of Klebsiella oxytoca CAV1099, version 2.01. It holds 35 reactions and 48 genes.
Reactions are grouped by the subsystem they have in other AGORA2 strains.

1. 5-deoxyadenosine nuclosidase (5DOAN)
   5-Deoxyadenosine + H2O -> 5-deoxyribose + Adenine  (cytoplasm)

2. acetylglutamate kinase (ACGK), EC 2.7.2.8
   N-acetyl-L-glutamate(2-) + ATP -> N-acetyl-L-gamma-glutamyl phosphate(3-) + ADP  (cytoplasm)
   Genes: Klebsiella_oxytoca_CAV1099__.RAST.CDS.3335

3. Trans-aconitate methyltransferase (ACONMT), EC 2.1.1.144
   trans-Aconitate + S-Adenosyl-L-methionine -> E-3-carboxy-2-pentenedioate 6-methyl ester + S-Adenosyl-L-homocysteine  (cytoplasm)
   Genes: Klebsiella_oxytoca_CAV1099__.RAST.CDS.405

4. acetylornithine transaminase (ACOTA), EC 2.6.1.11
   N(2)-acetyl-L-ornithine + 2-Oxoglutarate <-> 2-acetamido-5-oxopentanoate + L-glutamate  (cytoplasm)
   Genes: Klebsiella_oxytoca_CAV1099__.RAST.CDS.3940

5. glutamate 5-kinase (GLU5K), EC 2.7.2.11
   ATP + L-glutamate -> ADP + L-Glutamate 5-phosphate  (cytoplasm)
   Genes: Klebsiella_oxytoca_CAV1099__.RAST.CDS.2361

6. Glutamate-5-semialdehyde dehydrogenase, reversible (G5SDr), EC 1.2.1.41
   L-Glutamate 5-phosphate + H+ + NADPH <-> L-Glutamate 5-semialdehyde + NADP+ + phosphate  (cytoplasm)
   Genes: Klebsiella_oxytoca_CAV1099__.RAST.CDS.2362

7. Adenosylmethionine Decarboxylase (ADMDC), EC 4.1.1.50
   S-Adenosyl-L-methionine + H+ -> S-Adenosylmethioninamine + CO2  (cytoplasm)
   Genes: Klebsiella_oxytoca_CAV1099__.RAST.CDS.2551

8. allophanate hydrolase (ALPHNH), EC 3.5.1.54
   Allophanate + H2O + 3 H+ -> 2 CO2 + 2 Ammonium  (cytoplasm)
   Genes: Klebsiella_oxytoca_CAV1099__.RAST.CDS.1722 and Klebsiella_oxytoca_CAV1099__.RAST.CDS.1721

9. arginine decarboxylase (ARGDC), EC 4.1.1.19
   L-arginine + H+ -> agmatinium(2+) + CO2  (cytoplasm)
   Genes: Klebsiella_oxytoca_CAV1099__.RAST.CDS.4426

10. agmatinase (AGMT), EC 3.5.3.11
   agmatinium(2+) + H2O -> Putrescine + Urea  (cytoplasm)
   Genes: Klebsiella_oxytoca_CAV1099__.RAST.CDS.4913 or Klebsiella_oxytoca_CAV1099__.RAST.CDS.4427

11. Putrescine Transaminase (PTRCTA), EC 2.6.1.29
   2-Oxoglutarate + Putrescine -> 4-Aminobutanal + L-glutamate  (cytoplasm)
   Genes: Klebsiella_oxytoca_CAV1099__.RAST.CDS.4201

12. urease (UREA), EC 3.5.1.5
   H2O + 2 H+ + Urea -> CO2 + 2 Ammonium  (cytoplasm)
   Genes: (Klebsiella_oxytoca_CAV1099__.RAST.CDS.4270 and Klebsiella_oxytoca_CAV1099__.RAST.CDS.4268 and Klebsiella_oxytoca_CAV1099__.RAST.CDS.4269) or (Klebsiella_oxytoca_CAV1099__.RAST.CDS.4266 and Klebsiella_oxytoca_CAV1099__.RAST.CDS.4271 and Klebsiella_oxytoca_CAV1099__.RAST.CDS.4265 and Klebsiella_oxytoca_CAV1099__.RAST.CDS.4267)

13. Arginine succinyltransferase (AST), EC 2.3.1.109
   L-arginine + Succinyl-CoA -> CoA + H+ + N2-Succinyl-L-arginine  (cytoplasm)
   Genes: Klebsiella_oxytoca_CAV1099__.RAST.CDS.1075

14. Succinylarginine dihydrolase (SADH), EC 2.6.1.69
   2 H2O + 2 H+ + N2-Succinyl-L-arginine -> CO2 + 2 Ammonium + N2-Succinyl-L-ornithine  (cytoplasm)
   Genes: Klebsiella_oxytoca_CAV1099__.RAST.CDS.1073

15. Succinylornithine transaminase (SOTA), EC 2.6.1.81
   2-Oxoglutarate + N2-Succinyl-L-ornithine -> L-glutamate + N2-Succinyl-L-glutamate 5-semialdehyde  (cytoplasm)
   Genes: Klebsiella_oxytoca_CAV1099__.RAST.CDS.1076

16. Succinylglutamic semialdehyde dehydrogenase (SGSAD), EC 1.2.1.71
   H2O + NAD+ + N2-Succinyl-L-glutamate 5-semialdehyde -> 2 H+ + NADH + N2-Succinyl-L-glutamate  (cytoplasm)
   Genes: Klebsiella_oxytoca_CAV1099__.RAST.CDS.1074

17. Succinylglutamate desuccinylase (SGDS), EC 3.5.1.96
   H2O + N2-Succinyl-L-glutamate -> L-glutamate + Succinate  (cytoplasm)
   Genes: Klebsiella_oxytoca_CAV1099__.RAST.CDS.1072

18. Carbamate kinase (CBMK)
   ATP + CO2 + Ammonium -> ADP + Carbamoyl phosphate + 2 H+  (cytoplasm)
   Genes: Klebsiella_oxytoca_CAV1099__.RAST.CDS.2089

19. L-Erythro-4-Hydroxyglutamate:2-Oxoglutarate Aminotransferase (EHGLAT), EC 2.6.1.1
   2-Oxoglutarate + erythro-4-hydroxy-L-glutamate(1-) -> 4-hydroxy-2-oxoglutarate(2-) + L-glutamate  (cytoplasm)
   Genes: Klebsiella_oxytoca_CAV1099__.RAST.CDS.2148 or Klebsiella_oxytoca_CAV1099__.RAST.CDS.2819 or Klebsiella_oxytoca_CAV1099__.RAST.CDS.6302 or Klebsiella_oxytoca_CAV1099__.RAST.CDS.4883 or Klebsiella_oxytoca_CAV1099__.RAST.CDS.4321 or Klebsiella_oxytoca_CAV1099__.RAST.CDS.1885 or Klebsiella_oxytoca_CAV1099__.RAST.CDS.1654 or Klebsiella_oxytoca_CAV1099__.RAST.CDS.1884 or Klebsiella_oxytoca_CAV1099__.RAST.CDS.2166 or Klebsiella_oxytoca_CAV1099__.RAST.CDS.1462

20. 2-dehydro-3-deoxy-phosphogluconate aldolase (DDPGA), EC 4.1.2.14
   4-hydroxy-2-oxoglutarate(2-) <-> glyoxylate + Pyruvate  (cytoplasm)
   Genes: (Klebsiella_oxytoca_CAV1099__.RAST.CDS.2953 or Klebsiella_oxytoca_CAV1099__.RAST.CDS.5887) and Klebsiella_oxytoca_CAV1099__.RAST.CDS.5887

21. gamma-glutamyl-gamma aminobutyric acid dehydrogenase (GGGABADr), EC 1.2.1.-
   gamma-glutamyl-gamma-butyraldehyde + H2O + NADP+ <-> gamma-glutamyl-gamma aminobutyric acid + 2 H+ + NADPH  (cytoplasm)
   Genes: Klebsiella_oxytoca_CAV1099__.RAST.CDS.1318

22. Gamma-glutamyl-gamma aminobutyric acid dehydrogenase, NAD (GGGABARr), EC 1.2.1.-
   gamma-glutamyl-gamma-butyraldehyde + H2O + NAD+ <-> gamma-glutamyl-gamma aminobutyric acid + 2 H+ + NADH  (cytoplasm)
   Genes: Klebsiella_oxytoca_CAV1099__.RAST.CDS.1318

23. methylthioadenosine nucleosidase (MTAN), EC 3.2.2.16
   5-Methylthioadenosine + H2O -> 5-Methylthio-D-ribose + Adenine  (cytoplasm)
   Genes: Klebsiella_oxytoca_CAV1099__.RAST.CDS.2491 and Klebsiella_oxytoca_CAV1099__.RAST.CDS.2491

24. 5-methylthioribose kinase (MTRK), EC 2.7.1.100
   5-Methylthio-D-ribose + ATP -> 5-Methylthio-5-deoxy-D-ribose 1-phosphate + ADP + H+  (cytoplasm)
   Genes: Klebsiella_oxytoca_CAV1099__.RAST.CDS.1828

25. 5-Methylthioribose-1-Phosphate Isomerase (MTRI), EC 5.3.1.23
   5-Methylthio-5-deoxy-D-ribose 1-phosphate <-> 5-Methylthio-5-deoxy-D-ribulose 1-phosphate  (cytoplasm)
   Genes: Klebsiella_oxytoca_CAV1099__.RAST.CDS.1827

26. 5-Methylthio-5-Deoxy-D-Ribulose 1-Phosphate Dehydratase (MDRPD), EC 4.2.1.109
   5-Methylthio-5-deoxy-D-ribulose 1-phosphate -> 2,3-diketo-5-methylthio-1-phosphopentane + H2O  (cytoplasm)
   Genes: Klebsiella_oxytoca_CAV1099__.RAST.CDS.1819

27. ornithine cyclodeaminase (ORNCD), EC 4.3.1.12
   Ornithine -> Ammonium + L-proline  (cytoplasm)
   Genes: Klebsiella_oxytoca_CAV1099__.RAST.CDS.6255

28. L-ProlineNADP+ 5-oxidoreductase (P5CRyr), EC 1.5.1.2
   NADP+ + L-proline <-> 1-Pyrroline-5-carboxylate + 2 H+ + NADPH  (cytoplasm)
   Genes: Klebsiella_oxytoca_CAV1099__.RAST.CDS.441 or Klebsiella_oxytoca_CAV1099__.RAST.CDS.2290

29. L-ProlineNAD+ 5-Oxidoreductase (PRO1x), EC 1.5.1.2, 1.5.99.8
   NAD+ + L-proline -> 1-Pyrroline-5-carboxylate + 2 H+ + NADH  (cytoplasm)
   Genes: Klebsiella_oxytoca_CAV1099__.RAST.CDS.2290 or Klebsiella_oxytoca_CAV1099__.RAST.CDS.441

30. Proline Dehydrogenase (PROD2), EC 1.5.-.-, 1.5.99.8
   FAD + L-proline -> 1-Pyrroline-5-carboxylate + FADH2 + H+  (cytoplasm)
   Genes: Klebsiella_oxytoca_CAV1099__.RAST.CDS.1297

31. Proline dehydrogenase (trans-4-Hydroxy-L-proline) (PROD3), EC 1.5.99.8
   trans-4-hydroxy-L-proline + FAD <-> L-1-Pyrroline-3-hydroxy-5-carboxylate + FADH2 + H+  (cytoplasm)
   Genes: Klebsiella_oxytoca_CAV1099__.RAST.CDS.1297

32. Glutathionylspermidine amidase (GSPMDA), EC 3.5.1.78
   Glutathionylspermidine + H2O -> Reduced glutathione + Spermidine  (cytoplasm)
   Genes: Klebsiella_oxytoca_CAV1099__.RAST.CDS.4320

33. Glutathionylspermidine synthetase (GSPMDS), EC 6.3.1.8
   ATP + Reduced glutathione + Spermidine -> ADP + Glutathionylspermidine + H+ + phosphate  (cytoplasm)
   Genes: Klebsiella_oxytoca_CAV1099__.RAST.CDS.4320

34. Spermidine acetyltransferase (SPMDAT1), EC 2.3.1.57
   Acetyl-CoA + Spermidine -> N(1)-acetylspermidinium(2+) + CoA + H+  (cytoplasm)
   Genes: Klebsiella_oxytoca_CAV1099__.RAST.CDS.316

35. Spermidine acetyltransferase (N8) (SPMDAT2), EC 2.3.1.57, 2.6.1.29
   Acetyl-CoA + Spermidine -> CoA + H+ + N(8)-acetylspermidinium(2+)  (cytoplasm)
   Genes: Klebsiella_oxytoca_CAV1099__.RAST.CDS.316

Genes: Klebsiella_oxytoca_CAV1099__.RAST.CDS.3335, Klebsiella_oxytoca_CAV1099__.RAST.CDS.405, Klebsiella_oxytoca_CAV1099__.RAST.CDS.3940, Klebsiella_oxytoca_CAV1099__.RAST.CDS.2551, Klebsiella_oxytoca_CAV1099__.RAST.CDS.4913, Klebsiella_oxytoca_CAV1099__.RAST.CDS.4427, Klebsiella_oxytoca_CAV1099__.RAST.CDS.1722, Klebsiella_oxytoca_CAV1099__.RAST.CDS.1721, Klebsiella_oxytoca_CAV1099__.RAST.CDS.4426, Klebsiella_oxytoca_CAV1099__.RAST.CDS.1075, Klebsiella_oxytoca_CAV1099__.RAST.CDS.2089, Klebsiella_oxytoca_CAV1099__.RAST.CDS.2953, Klebsiella_oxytoca_CAV1099__.RAST.CDS.5887, Klebsiella_oxytoca_CAV1099__.RAST.CDS.2148, Klebsiella_oxytoca_CAV1099__.RAST.CDS.2819, Klebsiella_oxytoca_CAV1099__.RAST.CDS.6302, Klebsiella_oxytoca_CAV1099__.RAST.CDS.4883, Klebsiella_oxytoca_CAV1099__.RAST.CDS.4321, Klebsiella_oxytoca_CAV1099__.RAST.CDS.1885, Klebsiella_oxytoca_CAV1099__.RAST.CDS.1654, Klebsiella_oxytoca_CAV1099__.RAST.CDS.1884, Klebsiella_oxytoca_CAV1099__.RAST.CDS.2166, Klebsiella_oxytoca_CAV1099__.RAST.CDS.1462, Klebsiella_oxytoca_CAV1099__.RAST.CDS.2362, Klebsiella_oxytoca_CAV1099__.RAST.CDS.1318, Klebsiella_oxytoca_CAV1099__.RAST.CDS.2361, Klebsiella_oxytoca_CAV1099__.RAST.CDS.4320, Klebsiella_oxytoca_CAV1099__.RAST.CDS.1819, Klebsiella_oxytoca_CAV1099__.RAST.CDS.2491, Klebsiella_oxytoca_CAV1099__.RAST.CDS.1827, Klebsiella_oxytoca_CAV1099__.RAST.CDS.1828, Klebsiella_oxytoca_CAV1099__.RAST.CDS.6255, Klebsiella_oxytoca_CAV1099__.RAST.CDS.441, Klebsiella_oxytoca_CAV1099__.RAST.CDS.2290, Klebsiella_oxytoca_CAV1099__.RAST.CDS.1297, Klebsiella_oxytoca_CAV1099__.RAST.CDS.4201, Klebsiella_oxytoca_CAV1099__.RAST.CDS.1073, Klebsiella_oxytoca_CAV1099__.RAST.CDS.1072, Klebsiella_oxytoca_CAV1099__.RAST.CDS.1074, Klebsiella_oxytoca_CAV1099__.RAST.CDS.1076, Klebsiella_oxytoca_CAV1099__.RAST.CDS.316, Klebsiella_oxytoca_CAV1099__.RAST.CDS.4270, Klebsiella_oxytoca_CAV1099__.RAST.CDS.4268, Klebsiella_oxytoca_CAV1099__.RAST.CDS.4269, Klebsiella_oxytoca_CAV1099__.RAST.CDS.4266, Klebsiella_oxytoca_CAV1099__.RAST.CDS.4271, Klebsiella_oxytoca_CAV1099__.RAST.CDS.4265, Klebsiella_oxytoca_CAV1099__.RAST.CDS.4267